Phytohormone action > auxin > biosynthesis > indole-3-pyruvic acid (IPyA) pathway
Triticum aestivum, MapMan bin assignment (PLAZA 5.0)

Identifier: 11.2.1.1
Parent bin: Phytohormone action > auxin > biosynthesis
Child terms with annotated genes: Phytohormone action > auxin > biosynthesis > indole-3-pyruvic acid (IPyA) pathway > tryptophan aminotransferase (14); Phytohormone action > auxin > biosynthesis > indole-3-pyruvic acid (IPyA) pathway > flavin-dependent monooxygenase (YUCCA) (73)

Phytohormone action > auxin > biosynthesis > indole-3-pyruvic acid (IPyA) pathway > tryptophan aminotransferase (14):
- LOC123053434 (tryptophan aminotransferase-related protein 2)
- LOC123060273 (tryptophan aminotransferase-related protein 2)
- LOC123068780 (tryptophan aminotransferase-related protein 2)
- LOC123077285 (tryptophan aminotransferase-related protein 2)
- LOC123083248 (tryptophan aminotransferase-related protein 2-like)
- LOC123105817 (tryptophan aminotransferase-related protein 1)
- LOC123114279 (tryptophan aminotransferase-related protein 1)
- LOC123114319 (tryptophan aminotransferase-related protein 2)
- LOC123130433 (tryptophan aminotransferase-related protein 2)
- LOC123151276 (tryptophan aminotransferase-related protein 1)
- LOC123169461 (tryptophan aminotransferase-related protein 2)
- LOC123176510 (tryptophan aminotransferase-related protein 2-like)
- LOC123180651 (tryptophan aminotransferase-related protein 1)
- TraesCS1B03G0009300

Phytohormone action > auxin > biosynthesis > indole-3-pyruvic acid (IPyA) pathway > flavin-dependent monooxygenase (YUCCA) (73):
- TraesCS6B03G0077300
- TraesCS7A03G0147900
- LOC123047438 (probable indole-3-pyruvate monooxygenase YUCCA10)
- LOC123042775 (probable indole-3-pyruvate monooxygenase YUCCA10)
- LOC123074578 (indole-3-pyruvate monooxygenase YUCCA1)
- LOC123079102 (indole-3-pyruvate monooxygenase YUCCA2)
- LOC123165125 (probable indole-3-pyruvate monooxygenase YUCCA8)
- LOC123050665 (probable indole-3-pyruvate monooxygenase YUCCA10)
- TraesCS2A03G1299900
- LOC123164093 (probable indole-3-pyruvate monooxygenase YUCCA10)
- LOC123100265 (indole-3-pyruvate monooxygenase YUCCA8-like)
- TraesCS2A03G1299600
- LOC123166038 (probable indole-3-pyruvate monooxygenase YUCCA11)
- TraesCS2B03G1490400
- LOC123184180 (probable indole-3-pyruvate monooxygenase YUCCA9)
- LOC123102710 (indole-3-pyruvate monooxygenase YUCCA1)
- LOC123186449 (probable indole-3-pyruvate monooxygenase YUCCA5)
- LOC123158699 (probable indole-3-pyruvate monooxygenase YUCCA10)
- LOC123149127 (probable indole-3-pyruvate monooxygenase YUCCA10)
- LOC123058155 (indole-3-pyruvate monooxygenase YUCCA4)
- TraesCS2D03G1263200
- LOC123186599 (probable indole-3-pyruvate monooxygenase YUCCA10)
- LOC123082887 (probable indole-3-pyruvate monooxygenase YUCCA10)
- LOC123095218 (indole-3-pyruvate monooxygenase YUCCA8-like)
- TraesCS5B03G0272800
- LOC123042807 (probable indole-3-pyruvate monooxygenase YUCCA10)
- TraesCS4A03G0927300
- LOC123186604 (probable indole-3-pyruvate monooxygenase YUCCA10)
- LOC123065477 (indole-3-pyruvate monooxygenase YUCCA1-like)
- LOC123087541 (probable indole-3-pyruvate monooxygenase YUCCA11)
- LOC123050671 (probable indole-3-pyruvate monooxygenase YUCCA10)
- LOC123121572 (probable indole-3-pyruvate monooxygenase YUCCA11)
- LOC123117837 (probable indole-3-pyruvate monooxygenase YUCCA10)
- LOC123126292 (probable indole-3-pyruvate monooxygenase YUCCA11)
- LOC123176230 (probable indole-3-pyruvate monooxygenase YUCCA10)
- LOC123074341 (indole-3-pyruvate monooxygenase YUCCA4)
- LOC123087440 (probable indole-3-pyruvate monooxygenase YUCCA9)
- LOC123047437 (probable indole-3-pyruvate monooxygenase YUCCA10)
- TraesCS7A03G0177100
- LOC123047246 (probable indole-3-pyruvate monooxygenase YUCCA5)
- LOC123082933 (probable indole-3-pyruvate monooxygenase YUCCA10)
- TraesCS7D03G0166200
- LOC123103794 (probable indole-3-pyruvate monooxygenase YUCCA11)
- TraesCS4A03G0943200
- LOC123082884 (probable indole-3-pyruvate monooxygenase YUCCA10)
- LOC123050478 (probable indole-3-pyruvate monooxygenase YUCCA5)
- LOC123042773 (probable indole-3-pyruvate monooxygenase YUCCA10)
- LOC123164753 (probable indole-3-pyruvate monooxygenase YUCCA10)
- LOC123172559 (probable indole-3-pyruvate monooxygenase YUCCA5)
- LOC123114485 (probable indole-3-pyruvate monooxygenase YUCCA9)
- LOC123124489 (indole-3-pyruvate monooxygenase YUCCA1)
- LOC123163759 (probable indole-3-pyruvate monooxygenase YUCCA11)
- TraesCS2A03G1299800
- LOC123082878 (probable indole-3-pyruvate monooxygenase YUCCA11)
- TraesCS2B03G1504900
- TraesCS2D03G1263400
- LOC123043085 (probable indole-3-pyruvate monooxygenase YUCCA9)
- TraesCS7A03G0177300
- LOC123082888 (probable indole-3-pyruvate monooxygenase YUCCA11)
- LOC123058405 (indole-3-pyruvate monooxygenase YUCCA1)
- LOC123081603 (indole-3-pyruvate monooxygenase YUCCA8-like)
- LOC123050980 (probable indole-3-pyruvate monooxygenase YUCCA9)
- TraesCS7D03G0166400
- TraesCS7A03G0175600
- LOC123042787 (probable indole-3-pyruvate monooxygenase YUCCA11)
- LOC123065202 (indole-3-pyruvate monooxygenase YUCCA4)
- LOC123058537 (indole-3-pyruvate monooxygenase YUCCA2)
- LOC123152949 (probable indole-3-pyruvate monooxygenase YUCCA10)
- TraesCS7A03G1116400
- LOC123112030 (probable indole-3-pyruvate monooxygenase YUCCA11)
- TraesCS2D03G1263800
- LOC123070689 (indole-3-pyruvate monooxygenase YUCCA2)
- LOC123163814 (probable indole-3-pyruvate monooxygenase YUCCA10)
